# Wnt signaling pathway - Nymphalis io (European peacock)
KEGG pathway niq04310
Organism: Nymphalis io (European peacock) (Eukaryotes > Animals > Insects > Lepidoptera)
Derived from the reference map by orthology, which does not show that the pathway is active here.
Only part of this genome's gene assignments is listed here.
Class: Environmental Information Processing > Signal transduction

[Interactions and regulation (reference wiring, genes placed by orthology)]
* Key: -> activation, -| inhibition, => induced expression, =| repressed expression, --- binding, -+- dissociation, ..> indirect effect, -/- lost interaction, ... state change.
* por -> Wnt6 group (Wnt6, Wnt2, Wnt4, Wnt10, wg, 126777563 [WNT4], 126777680 [WNT5], 126774886 [WNT11])
* Wnt6 group -> fz4 group (fz4, fz2, fz, 126771610 [FZD9_10]); arr
* arr --- fz4 group
* fz4 group ..> dsh
* dsh -| sgg
* dsh --- CkIIalpha/CkIIbeta
* sgg -| arm (phosphorylation)
* arm -> pan
* pan => Myc; Jra; cycD/126781856 [CCND3]
* Notum -| Wnt6 group
* Pka-C1 group (Pka-C1, 126768172 [PKA], 126768174 [PKA], 126780523 [PKA]) --- Psn
* Pka-C1 group -| sgg
* Pka-C1 group phosphorylates arm
* Psn -> arm
* CKIalpha --- Axn; arm
* Axn --- dco; dsh; sgg; 126772990 [APC]; arm
* 126772990 [APC] --- arm; dsh
* 126772357 [LZTS2] -| arm
* Tak1 phosphorylates nmo
* nmo -| pan (phosphorylation)
* pont --- pan; arm
* Med -> pan
* nej --- pan
* 126770323 [WIF1] -| Wnt6 group
* 126773856 [BAMBI] -> arr; fz4 group (binding/association)
* 126773856 [BAMBI] -> dsh
* nkd -> dsh
* nkd -| dsh
* dsh ..> Rac1/Mtl/RhoL
* dsh --- Vang; esn
* esn --- Vang
* Rac1/Mtl/RhoL -> bsk
* 126772990 [APC] --- SkpA
* SkpA --- ebi
* ebi --- 126772990 [APC]
* ebi ubiquitinates arm
* 126770061 [SIAH1]/126770822 [SIAH1]/126774421 [SIAH1] --- 126771872 [CACYBP]; arm
* 126771872 [CACYBP] --- SkpA
* slmb ubiquitinates arm
* slmb --- SkpA
* SkpA --- Cul1
* Cul1 --- Roc1a
* CtBP -| pan
* Gro/126773341 [GRO] -| pan
* p120ctn -| pan
* Rho1 ..> bsk
* Rho1 -+- DAAM
* DAAM --- dsh
* 126774886 [WNT11] -> fz4 group
* fz4 group --- Ror; Drl-2/dnt
* 126777680 [WNT5] -> fz4 group
* fz4 group ..> norpA/Plc21C
* norpA/Plc21C is linked to CaMKII, Cna/CanB and Pkc53E via Calcium cation

[Genes]
* por (126775983): protein-serine O-palmitoleoyltransferase porcupine [K00181; EC 2.3.1.250]
* 126777563: wingless-type MMTV integration site family, member 4 [K00408]
* 126777680: wingless-type MMTV integration site family, member 5 [K00444]
* Wnt6 (126781313): wingless-type MMTV integration site family, member 6 [K00445]
* Wnt2 (126777678): wingless-type MMTV integration site family, member 7 [K00572]
* Wnt4 (126781319): wingless-type MMTV integration site family, member 9 [K01064]
* Wnt10 (126781190): wingless-type MMTV integration site family, member 10 [K01357]
* 126774886: wingless-type MMTV integration site family, member 11 [K01384]
* 126770323: WNT inhibitory factor 1 [K01691]
* 126772990: adenomatous polyposis coli protein-like isoform X1 [K02085]
* arm (126769972): catenin beta 1 [K02105]
* Axn (126770517): axin 1 [K02157]
* dally (126773885): dally [K02306]
* dsh (126779490): segment polarity protein dishevelled [K02353]
* fz4 (126771844): frizzled 4 [K02354]
* fz2 (126774100): frizzled 5/8 [K02375]
* fz (126780355): frizzled 1/7 [K02432]
* Pkc53E (126773785): protein kinase C, brain isozyme [K02677; EC 2.7.11.13]
* 126771610: frizzled 9/10 [K02842]
* arr (126781646): low-density lipoprotein receptor-related protein 6 [K03068]
* sgg (126769677): glycogen synthase kinase-3 beta isoform X1 [K03083; EC 2.7.11.26]
* SkpA (126781639): S-phase kinase-associated protein 1 [K03094]
* CkIIalpha (126769741): casein kinase II subunit alpha isoform X1 [K03097; EC 2.7.11.1]
* CkIIbeta (126777692): casein kinase II subunit beta [K03115]
* wg (126781309): wingless-type MMTV integration site family, member 1 [K03209]
* nkd (126771821): naked cuticle [K03213]
* Cul1 (126779061): cullin 1 [K03347]
* slmb (126779522): F-box and WD-40 domain protein 1/11 [K03362]
* Roc1a (126781640): RING-box protein 1A [K03868; EC 2.3.2.32]
* 126768172: cAMP-dependent protein kinase catalytic subunit 1-like [K04345; EC 2.7.11.11]
* 126768174: cAMP-dependent protein kinase catalytic subunit alpha-like [K04345; EC 2.7.11.11]
* Pka-C1 (126772374): cAMP-dependent protein kinase catalytic subunit 1 [K04345; EC 2.7.11.11]
* 126780523: cAMP-dependent protein kinase catalytic subunit alpha-like [K04345; EC 2.7.11.11]
* Cna (126770354): serine/threonine-protein phosphatase 2B catalytic subunit 3-like [K04348; EC 3.1.3.16]
* Myc (126774479): myc proto-oncogene protein [K04377]
* Rac1 (126770663): ras-related protein Rac1 [K04392]
* Mtl (126772734): ras-related C3 botulinum toxin substrate 1 [K04392]
* RhoL (126777005): ras-like GTP-binding protein RhoL [K04392]
* Tak1 (126771922): mitogen-activated protein kinase kinase kinase 7-like [K04427; EC 2.7.11.25]
* bsk (126771627): stress-activated protein kinase JNK isoform X1 [K04440; EC 2.7.11.24]
* Jra (126775178): transcription factor AP-1 [K04448]
* nmo (126770195): serine/threonine-protein kinase NLK isoform X1 [K04468; EC 2.7.11.24]
* pan (126777880): transcription factor 7-like 2 [K04491]
* CtBP (126778200): C-terminal-binding protein isoform X1 [K04496; EC 1.1.1.428]
* 126773341: protein groucho-like isoform X1 [K04497]
* Gro (126773459): protein groucho-like [K04497]
* nej (126768115): CREB-binding protein isoform X1 [K04498; EC 2.3.1.48]
* pont (126768428): ruvB-like helicase 1 [K04499; EC 5.6.2.4]
* Med (126776568): mothers against decapentaplegic homolog 4 [K04501]
* Psn (126775913): presenilin 1 [K04505; EC 3.4.23.-]
* 126770061: E3 ubiquitin-protein ligase SIAH1-like [K04506; EC 2.3.2.27]
* 126770822: E3 ubiquitin-protein ligase SIAH1-like [K04506; EC 2.3.2.27]
* 126774421: cysteine and histidine-rich protein 1 [K04506; EC 2.3.2.27]
* 126771872: calcyclin binding protein [K04507]
* ebi (126773169): transducin (beta)-like 1 [K04508]
* Vang (126772195): vang-like [K04510]
* esn (126774949): prickle [K04511]
* DAAM (126769437): disheveled-associated activator of morphogenesis 1 isoform X1 [K04512]
* Rho1 (126774800): ras-like GTP-binding protein Rho1 isoform X1 [K04513]
* CaMKII (126768819): calcium/calmodulin-dependent protein kinase type II alpha chain [K04515; EC 2.7.11.17]
* stan (126768608): cadherin EGF LAG seven-pass G-type receptor 1 [K04600]
* Ror (126771086): tyrosine-protein kinase transmembrane receptor Ror [K05122; EC 2.7.10.1]
* Drl-2 (126769019): tyrosine-protein kinase Dnt-like [K05128; EC 2.7.10.1]
* dnt (126769074): tyrosine-protein kinase Drl [K05128; EC 2.7.10.1]
* norpA (126769442): 1-phosphatidylinositol 4,5-bisphosphate phosphodiesterase isoform X1 [K05858; EC 3.1.4.11]
* Plc21C (126771233): 1-phosphatidylinositol 4,5-bisphosphate phosphodiesterase classes I and II [K05858; EC 3.1.4.11]
* CanB (126769634): serine/threonine-protein phosphatase 2B regulatory subunit [K06268]
* rk (126776750): leucine-rich repeat-containing G protein-coupled receptor 6 [K08399]
* CKIalpha (126778229): casein kinase I isoform X1 [K08957; EC 2.7.11.1]
* dco (126770714): casein kinase I isoform X1 [K08960; EC 2.7.11.1]
* cycD (126781793): G1/S-specific cyclin-D2 [K10151]
* 126781856: G1/S-specific cyclin-D3 [K10152]
* 126773856: BMP and activin membrane-bound inhibitor [K10162]
* Notum (126772209): palmitoleoyl-protein carboxylesterase NOTUM [K19882; EC 3.1.1.98]
* dgo (126771579): ankyrin repeat domain-containing protein 6 [K21435]
* p120ctn (126777851): catenin delta-2 [K23491]
* Smox (126779094): mothers against decapentaplegic homolog 3 [K23605]
* 126772357: leucine zipper putative tumor suppressor 2 [K26471]
